Protein neddylation in Bicyclus anynana

Class: Protein modification. Proteins placed by automatic annotation (unreviewed entries).

Other members. Genes: LOC112044018 (A0A6J1MRF8), LOC112048968 (A0A6J1NBR7)
